L-serine biosynthesis in Papilio xuthus

Class: Amino-acid biosynthesis. Proteins placed by automatic annotation (unreviewed entries).

Sub-pathway: L-serine from 3-phospho-D-glycerate
Step 2 of 3: phosphoserine transaminase (EC 2.6.1.52). Genes: I4DP14, RR46_14911 (A0A194PDS2)
  O-phospho-L-serine + 2-oxoglutarate = 3-phosphooxypyruvate + L-glutamate [RHEA:14329]
  4-(phosphooxy)-L-threonine + 2-oxoglutarate = (R)-3-hydroxy-2-oxo-4-phosphooxybutanoate + L-glutamate [RHEA:16573]

Not placed at a step:
Other members. Genes: RR46_11389 (A0A194PQF1)
